D-ribose degradation in Actinacidiphila glaucinigra

Class: Carbohydrate metabolism. Proteins placed by automatic annotation (unreviewed entries).

Sub-pathway: D-ribose 5-phosphate from beta-D-ribopyranose
Step 1 of 2: D-ribose pyranase (EC 5.4.99.62). Genes: rbsD (SAMN05216252_112173, A0A239JAW9)
  beta-D-ribopyranose = beta-D-ribofuranose [RHEA:25432]
Step 2 of 2: ribokinase (EC 2.7.1.15). Genes: rbsK (SAMN05216252_112174, A0A239JAL2)
  D-ribose + ATP = D-ribose 5-phosphate + ADP + H(+) [RHEA:13697]
